Target: Atp7a
Organism: Mus musculus (translated from human by orthology)
Evidence: text mining, prediction, high-throughput screens or automatic expansion of pathway diagrams; not curated as such by hand
Identifier: A2AG68

Text-mined or predicted regulation:
- Esr1 (Estrogen receptor) induces transcription of Atp7a [ExTRI; PMID 22669742]
- Esr2 (Estrogen receptor beta) induces transcription of Atp7a [ExTRI; PMID 22669742]
- Foxn1 (Forkhead box protein N1) induces transcription of Atp7a [ExTRI; PMID 11267987]
- Hif1a (Hypoxia-inducible factor 1-alpha) induces transcription of Atp7a [ExTRI; PMID 15197188]
- Runx1 induces transcription of Atp7a [ExTRI; PMID 23717578]
- Sp1 induces transcription of Atp7a [ExTRI; PMID 23814049]
- Tp53 (Cellular tumor antigen p53) induces transcription of Atp7a [ExTRI; PMID 12883697]
- Wt1 induces transcription of Atp7a [ExTRI; PMID 8950987]
- Transcription factors without a cited paper, each regulates transcription of Atp7a: Ctcf, E2f1, Ets1, Sox2, Spi1, Stat1 [PAZAR, DoRothEA confidence D]; Mitf [HOCOMOCO, PAZAR, DoRothEA confidence C]